Thiamine diphosphate biosynthesis in Elsinoe batatas

Class: Cofactor biosynthesis. Proteins placed by automatic annotation (unreviewed entries).

Sub-pathway: thiamine diphosphate from thiamine
Step 1 of 1: thiamine diphosphokinase (EC 2.7.6.2). Genes: KVT40_005592 (A0A8K0L071)
  thiamine + ATP = thiamine diphosphate + AMP + H(+) [RHEA:11576]

Sub-pathway: thiamine phosphate from 4-amino-2-methyl-5-diphosphomethylpyrimidine and 4-methyl-5-(2-phosphoethyl)-thiazole
Step 1 of 1: thiamine phosphate synthase (EC 2.5.1.3); hydroxyethylthiazole kinase (EC 2.7.1.50). Genes: KVT40_004763 (A0A8K0L4F5)
  2-(2-carboxy-4-methylthiazol-5-yl)ethyl phosphate + 4-amino-2-methyl-5-(diphosphooxymethyl)pyrimidine + 2 H(+) = thiamine phosphate + CO2 + diphosphate [RHEA:47848]
  2-[(2R,5Z)-2-carboxy-4-methylthiazol-5(2H)-ylidene]ethyl phosphate + 4-amino-2-methyl-5-(diphosphooxymethyl)pyrimidine + 2 H(+) = thiamine phosphate + CO2 + diphosphate [RHEA:47844]
  4-methyl-5-(2-phosphooxyethyl)-thiazole + 4-amino-2-methyl-5-(diphosphooxymethyl)pyrimidine + H(+) = thiamine phosphate + diphosphate [RHEA:22328]
  5-(2-hydroxyethyl)-4-methylthiazole + ATP = 4-methyl-5-(2-phosphooxyethyl)-thiazole + ADP + H(+) [RHEA:24212]

Not placed at a step:
Member. Genes: KVT40_001003 (A0A8K0LC12)
  N(6)-(pyridoxal phosphate)-L-lysyl-[4-amino-5-hydroxymethyl-2-methylpyrimidine phosphate synthase] + L-histidyl-[4-amino-5-hydroxymethyl-2-methylpyrimidine phosphate synthase] + 2 Fe(3+) + 4 H2O = L-lysyl-[4-amino-5-hydroxymethyl-2-methylpyrimidine phosphate synthase] + (2S)-2-amino-5-hydroxy-4-oxopentanoyl-[4-amino-5-hydroxymethyl-2-methylpyrimidine phosphate synthase] + 4-amino-2-methyl-5-(phosphooxymethyl)pyrimidine + 3-oxopropanoate + 2 Fe(2+) + 2 H(+) [RHEA:65756]
